Nitrogen metabolism - Bacillus smithii
KEGG pathway bsm00910
Organism: Bacillus smithii (Prokaryotes > Bacteria > Bacilli > Bacillus)
Projected from a reference pathway through KEGG orthologs, so not all of it need apply to this organism.
Class: Metabolism > Energy metabolism

The biological process of the nitrogen cycle is a complex interplay among many microorganisms catalyzing different reactions, where nitrogen is found in various oxidation states ranging from +5 in nitrate to -3 in ammonia. The core nitrogen cycle involves four reduction pathways and two oxidation pathways. Nitrogen fixation is the process of reducing atmospheric molecular nitrogen to ammonia, a biologically useful reduced form incorporated into amino acids and other vital compounds. The ability of fixing atmospheric nitrogen by the nitrogenase enzyme complex is present in restricted prokaryotes (diazotrophs). The other reduction pathways are assimilatory nitrate reduction and dissimilatory nitrate reduction both for conversion to ammonia, and denitrification. Denitrification is a respiration in which nitrate or nitrite is reduced as a terminal electron acceptor under low oxygen or anoxic conditions, producing gaseous nitrogen compounds (N2, NO and N2O) to the atmosphere. The two oxidation pathways are nitrification and anaerobic ammonium oxidation (anammox). Nitrification is the oxidation of ammonia (NH3) with oxygen into nitrite followed by the oxidation of nitrite into nitrate. The first step is performed by ammonia-oxidizing microorganisms (e.g., Nitrosomonas and Nitrosococcus) and the second step by nitrite-oxidizing microorganisms (e.g., Nitrobacter). Anammox is a biochemical process of oxidizing ammonium (NH4+) into dinitrogen gas (N2) using nitrite as an electron acceptor. It occurs in the anammoxosome, a membrane bound compartment inside the cytoplasm, of anammox bacteria (e.g., Planctomycetes).

## Reactions
* Nitrite => Ammonia. Ammonia + 2 H2O + 6 Oxidized ferredoxin <=> Nitrite + 6 Reduced ferredoxin + 6 H+ (R00790, EC 1.7.7.1). Catalysed by ferredoxin-nitrite reductase: BSM4216_1926.
* Ammonia => L-Glutamine. ATP + L-Glutamate + Ammonia <=> ADP + Orthophosphate + L-Glutamine (R00253, EC 6.3.1.2). Catalysed by glutamine synthetase: BSM4216_2011.
* L-Glutamate <=> Ammonia. L-Glutamate + NAD+ + H2O <=> 2-Oxoglutarate + Ammonia + NADH + H+ (R00243, EC 1.4.1.2). Catalysed by glutamate dehydrogenase: BSM4216_3041.
* L-Glutamate <=> Ammonia. L-Glutamate + NADP+ + H2O <=> 2-Oxoglutarate + Ammonia + NADPH + H+ (R00248, EC 1.4.1.13). Catalysed by glutamate synthase (NADPH) large chain: BSM4216_0757; glutamate synthase (NADPH) small chain: BSM4216_0755.
* L-Glutamine => L-Glutamate. 2 L-Glutamate + NADP+ <=> L-Glutamine + 2-Oxoglutarate + NADPH + H+ (R00114, EC 1.4.1.13). Catalysed by glutamate synthase (NADPH) large chain: BSM4216_0757; glutamate synthase (NADPH) small chain: BSM4216_0755.
* CO2 => HCO3-. HCO3- + H+ <=> CO2 + H2O (R10092, EC 4.2.1.1). Catalysed by carbonic anhydrase: BSM4216_0748, BSM4216_1828; carbonic anhydrase: BSM4216_2966.
* 2-Nitropropane => Nitrite. Ethylnitronate + Oxygen + Reduced FMN <=> Acetaldehyde + Nitrite + FMN + H2O (R00025, EC 1.13.12.16). Catalysed by nitronate monooxygenase: BSM4216_1756.
* Nitrile => Ammonia. Nitrile + 2 H2O <=> Carboxylate + Ammonia (R00540, EC 3.5.5.1). Catalysed by nitrilase: BSM4216_0250, BSM4216_0628.

## Compounds on the reference map, across all species
Oxygen; CO2; Ammonia; L-Glutamate; Formate; L-Glutamine; Nitrite; Carbamoyl phosphate; Hydroxylamine; Nitrate; HCO3-; Formamide; Nitric oxide; Nitrogen; Nitrile; Nitrous oxide; Cyanate; Carbamate; Hydrazine; Nitroalkane

## Related pathways
* Arginine biosynthesis; Alanine, aspartate and glutamate metabolism; Cyanoamino acid metabolism; Glyoxylate and dicarboxylate metabolism; Methane metabolism; Other carbon fixation pathways
